NAD(+) biosynthesis in Rhizoctonia solani

Class: Cofactor biosynthesis. Proteins placed by automatic annotation (unreviewed entries).

Sub-pathway: nicotinate D-ribonucleotide from nicotinate
Step 1 of 1: nicotinate phosphoribosyltransferase (EC 6.3.4.21). Genes: RSOLAG22IIIB_05416 (A0A0K6G6M0)
  5-phospho-alpha-D-ribose 1-diphosphate + nicotinate + ATP + H2O = nicotinate beta-D-ribonucleotide + ADP + phosphate + diphosphate [RHEA:36163]

Sub-pathway: quinolinate from L-kynurenine
Step 1 of 3: kynurenine 3-monooxygenase (EC 1.14.13.9). Genes: BNA4 (RSOLAG22IIIB_07851, A0A0K6FPY7), BNA4 (RSOLAG22IIIB_07991, A0A0K6FQU3), BNA4 (RSOLAG22IIIB_00906, A0A0K6G134)
  L-kynurenine + NADPH + O2 + H(+) = 3-hydroxy-L-kynurenine + NADP(+) + H2O [RHEA:20545]
Step 2 of 3: kynureninase (EC 3.7.1.3). Genes: KYNU (RSOLAG22IIIB_00907, A0A0K6G1U9)
  3-hydroxy-L-kynurenine + H2O = 3-hydroxyanthranilate + L-alanine + H(+) [RHEA:25143]
  L-kynurenine + H2O = anthranilate + L-alanine + H(+) [RHEA:16813]
Step 3 of 3: 3-hydroxyanthranilate 3,4-dioxygenase (EC 1.13.11.6). Genes: BNA1 (RSOLAG22IIIB_03016, A0A0K6FMC9)
  3-hydroxyanthranilate + O2 = (2Z,4Z)-2-amino-3-carboxymuconate 6-semialdehyde [RHEA:17953]

Sub-pathway: nicotinate D-ribonucleotide from quinolinate
Step 1 of 1: nicotinate-nucleotide diphosphorylase (carboxylating) (EC 2.4.2.19). Genes: RSOLAG22IIIB_09781 (A0A0K6G054)
  nicotinate beta-D-ribonucleotide + CO2 + diphosphate = quinolinate + 5-phospho-alpha-D-ribose 1-diphosphate + 2 H(+) [RHEA:12733]

Sub-pathway: deamido-NAD(+) from nicotinate D-ribonucleotide
Step 1 of 1: nicotinate-nucleotide adenylyltransferase (EC 2.7.7.18); nicotinamide-nucleotide adenylyltransferase (EC 2.7.7.1). Genes: NMA1 (RSOLAG22IIIB_00314, A0A0K6FKV2)
  nicotinate beta-D-ribonucleotide + ATP + H(+) = deamido-NAD(+) + diphosphate [RHEA:22860]
  beta-nicotinamide D-ribonucleotide + ATP + H(+) = diphosphate + NAD(+) [RHEA:21360]

Sub-pathway: NAD(+) from deamido-NAD(+) (L-Gln route)
Step 1 of 1: NAD(+) synthase (glutamine-hydrolyzing) (EC 6.3.5.1). Genes: QNS1 (RSOLAG22IIIB_02692, A0A0K6GHI6)
  deamido-NAD(+) + L-glutamine + ATP + H2O = L-glutamate + AMP + diphosphate + NAD(+) + H(+) [RHEA:24384]
